Organism: Thermosulfurimonas marina SU872, genome GCF_012317585.1 (Thermodesulfobacteriota); 1 of 7 orthologous groups of one pathway present.

- DotG, Type IVB secretion/DNA transfer system protein DotG/IcmE, contains pentapeptide repeats (COG1357): FVE67_RS01735 (WP_168718954.1, 220 aa)
Not found in this genome: DotC (COG6034), DotD (COG6035), DotE (COG6036), DotF (COG6037), DotH (COG6038), DotN (COG6039)

Pathway or system: Type IVB secretion/DNA transfer system.
